Organism: Vigna radiata
Source: PlantRegMap
Method: promoter scan with the factor's binding motif, no further support

Genes with the motif in their promoter (321):
Vradi0007s00160, Vradi0007s01060, Vradi0007s02340, Vradi0023s00050, Vradi0043s00610, Vradi0051s00540, Vradi0073s00220, Vradi0083s00600, Vradi0083s01020, Vradi0108s00010, Vradi0122s00380, Vradi0133s00050, Vradi0133s00290, Vradi0133s00380, Vradi0134s00170, Vradi0134s00180, Vradi0134s00210, Vradi0134s00330, Vradi0154s00190, Vradi0154s00230, Vradi0158s00230, Vradi0160s00140, Vradi0160s00350, Vradi0161s00320, Vradi0169s00100,
Vradi0170s00170, Vradi0180s00020, Vradi0190s00040, Vradi01g00850, Vradi01g00880, Vradi01g02200, Vradi01g02820, Vradi01g02990, Vradi01g05040, Vradi01g05120, Vradi01g05130, Vradi01g05690, Vradi01g06340, Vradi01g08500, Vradi01g09400, Vradi01g09570, Vradi01g09960, Vradi01g10740, Vradi01g10900, Vradi01g13200, Vradi01g14000, Vradi0207s00070, Vradi0208s00060, Vradi0212s00010, Vradi0212s00020,
Vradi0213s00040, Vradi0214s00080, Vradi0214s00220, Vradi0215s00230, Vradi0215s00270, Vradi0222s00020, Vradi0222s00150, Vradi0223s00130, Vradi0223s00140, Vradi0234s00180, Vradi0267s00110, Vradi0276s00040, Vradi0292s00120, Vradi0293s00010, Vradi0294s00150, Vradi02g00640, Vradi02g01080, Vradi02g03600, Vradi02g03610, Vradi02g05200, Vradi02g05510, Vradi02g05650, Vradi02g07220, Vradi02g08770, Vradi02g08810,
Vradi02g09080, Vradi02g11700, Vradi02g12910, Vradi02g13470, Vradi02g13980, Vradi0304s00070, Vradi0308s00020, Vradi0308s00050, Vradi0315s00080, Vradi0329s00030, Vradi0343s00030, Vradi0350s00030, Vradi0353s00070, Vradi0361s00030, Vradi0365s00030, Vradi0368s00080, Vradi0373s00070, Vradi0381s00020, Vradi0387s00030, Vradi0387s00050, Vradi03g01470, Vradi03g01560, Vradi03g01800, Vradi03g02700, Vradi03g03220,
Vradi03g06100, Vradi03g06900, Vradi03g08040, Vradi03g08640, Vradi03g09220, Vradi03g09390, Vradi03g09970, Vradi0465s00010, Vradi0499s00040, Vradi04g00090, Vradi04g00310, Vradi04g00910, Vradi04g01250, Vradi04g01260, Vradi04g03600, Vradi04g03630, Vradi04g03710, Vradi04g04300, Vradi04g04500, Vradi04g05920, Vradi04g06390, Vradi04g06510, Vradi04g08270, Vradi04g08940, Vradi04g09540,
Vradi04g09660, Vradi04g09860, Vradi04g10190, Vradi04g10650, Vradi04g10960, Vradi0534s00020, Vradi05g00790, Vradi05g01180, Vradi05g02240, Vradi05g03160, Vradi05g04590, Vradi05g04660, Vradi05g05450, Vradi05g06270, Vradi05g06340, Vradi05g06680, Vradi05g06690, Vradi05g07040, Vradi05g07600, Vradi05g09080, Vradi05g10280, Vradi05g11250, Vradi05g11770, Vradi05g11950, Vradi05g13370,
Vradi05g13490, Vradi05g13550, Vradi05g15240, Vradi05g15820, Vradi05g16910, Vradi05g18210, Vradi05g18270, Vradi05g19270, Vradi05g19730, Vradi05g19940, Vradi05g19960, Vradi05g20140, Vradi05g20340, Vradi05g21710, Vradi05g22550, Vradi05g23280, Vradi05g23320, Vradi05g23510, Vradi06g01780, Vradi06g03700, Vradi06g05010, Vradi06g05100, Vradi06g05400, Vradi06g05590, Vradi06g05600,
Vradi06g07560, Vradi06g08490, Vradi06g09840, Vradi06g10200, Vradi06g10780, Vradi06g11580, Vradi06g13480, Vradi06g14030, Vradi06g14830, Vradi07g00360, Vradi07g01190, Vradi07g01370, Vradi07g01690, Vradi07g02240, Vradi07g02400, Vradi07g02650, Vradi07g02840, Vradi07g02930, Vradi07g03170, Vradi07g04230, Vradi07g05090, Vradi07g05140, Vradi07g05990, Vradi07g07090, Vradi07g08030,
Vradi07g08690, Vradi07g09370, Vradi07g09810, Vradi07g09830, Vradi07g09860, Vradi07g10790, Vradi07g11010, Vradi07g11630, Vradi07g13290, Vradi07g14550, Vradi07g16000, Vradi07g16070, Vradi07g16120, Vradi07g16880, Vradi07g17980, Vradi07g18370, Vradi07g21960, Vradi07g22590, Vradi07g23400, Vradi07g23460, Vradi07g23740, Vradi07g24320, Vradi07g24390, Vradi07g25040, Vradi07g25080,
Vradi07g25630, Vradi07g26020, Vradi07g26600, Vradi07g27040, Vradi07g28300, Vradi07g30280, Vradi08g00100, Vradi08g00800, Vradi08g01580, Vradi08g02210, Vradi08g02840, Vradi08g03010, Vradi08g03570, Vradi08g05440, Vradi08g05960, Vradi08g06320, Vradi08g07020, Vradi08g08080, Vradi08g09460, Vradi08g09650, Vradi08g09700, Vradi08g10340, Vradi08g10510, Vradi08g11620, Vradi08g12120,
Vradi08g12310, Vradi08g12680, Vradi08g13980, Vradi08g14100, Vradi08g14180, Vradi08g15100, Vradi08g16030, Vradi08g18690, Vradi08g19840, Vradi08g20300, Vradi08g20480, Vradi08g20560, Vradi08g21290, Vradi09g00220, Vradi09g01400, Vradi09g01870, Vradi09g02450, Vradi09g04270, Vradi09g05600, Vradi09g07340, Vradi09g09100, Vradi10g00160, Vradi10g00810, Vradi10g01410, Vradi10g01780,
Vradi10g02070, Vradi10g02960, Vradi10g03630, Vradi10g04480, Vradi10g04570, Vradi10g04660, Vradi10g05110, Vradi10g05120, Vradi10g06880, Vradi10g07500, Vradi10g07540, Vradi10g08330, Vradi10g08500, Vradi10g08690, Vradi10g09070, Vradi10g09310, Vradi10g09440, Vradi10g09520, Vradi10g10260, Vradi10g10480, Vradi10g10530, Vradi10g10980, Vradi10g11900, Vradi10g11930, Vradi1137s00010,
Vradi11g00080, Vradi11g01570, Vradi11g01880, Vradi11g02660, Vradi11g03400, Vradi11g03700, Vradi11g03760, Vradi11g06750, Vradi11g07440, Vradi11g08140, Vradi11g08440, Vradi11g08620, Vradi11g08710, Vradi11g09350, Vradi11g09910, Vradi11g10140, Vradi11g11270, Vradi11g12560, Vradi11g12760, Vradi11g13030, Vradi1934s00010

Regulon: Vradi04g00980 targets
